CTP biosynthesis via de novo pathway in Streptomyces sviceus ATCC 29083

Class: Pyrimidine metabolism. Proteins placed by automatic annotation (unreviewed entries).

Sub-pathway: UDP from UMP (UMPK route)
Step 1 of 1: UMP kinase (EC 2.7.4.22). Genes: pyrH (SSEG_03854, B5HWR9)
  UMP + ATP = UDP + ADP [RHEA:24400]

Sub-pathway: CTP from UDP
Step 2 of 2: CTP synthase (glutamine hydrolyzing) (EC 6.3.4.2). Genes: pyrG (SSEG_05088, B5I0J1)
  UTP + L-glutamine + ATP + H2O = CTP + L-glutamate + ADP + phosphate + 2 H(+) [RHEA:26426]
  L-glutamine + H2O = L-glutamate + NH4(+) [RHEA:15889]
  UTP + NH4(+) + ATP = CTP + ADP + phosphate + 2 H(+) [RHEA:16597]
